Cell wall organisation > hemicellulose > heteromannan > modification and degradation > mannan O-acetyltransferase (MOAT)
Brassica napus, MapMan bin assignment (PLAZA 5.0)

Identifier: 21.2.3.2.1
Parent bin: Cell wall organisation > hemicellulose > heteromannan > modification and degradation

Genes assigned to this bin (8):
A03p54760, A09p00200, A09p28150, A10p00540, C05p00570, C07p53120, C09p00830, C09p35680
